# Phytohormone action > signalling peptides > CRP (cysteine-rich-peptide) category > RALF/RALFL-peptide activity > receptor CrRLK1L chaperone (LLG)

Organism: Beta vulgaris subsp. vulgaris
Source: MapMan bin assignment (MapMan store resource 534)

Genes assigned to this bin (4):
bv4_091220_zayg, bv4_091740_nmii, bv4_091750_rown, bv9_206560_rgug

Identifier: 11.10.2.4.3
Parent bin: Phytohormone action > signalling peptides > CRP (cysteine-rich-peptide) category > RALF/RALFL-peptide activity
